A KEGG organism pathway
Organism: Thermoproteus uzoniensis (Prokaryotes > Archaea > Thermoproteota > Thermoproteus)
Derived from the reference map by orthology, which does not show that the pathway is active here.

## Reaction sequence 1
1) IMP => N6-(1,2-Dicarboxyethyl)-AMP. GTP + IMP + L-Aspartate <=> GDP + Orthophosphate + N6-(1,2-Dicarboxyethyl)-AMP (R01135, EC 6.3.4.4). Catalysed by adenylosuccinate synthase: TUZN_0176.
2) N6-(1,2-Dicarboxyethyl)-AMP => AMP. N6-(1,2-Dicarboxyethyl)-AMP <=> Fumarate + AMP (R01083, EC 4.3.2.2). Catalysed by adenylosuccinate lyase: TUZN_0173.
3) AMP <=> ADP. ATP + AMP <=> 2 ADP (R00127, EC 2.7.4.3). Catalysed by adenylate kinase: TUZN_1484, TUZN_2016.
4) ADP <=> ATP. ATP + NDP <=> ADP + Nucleoside triphosphate (R00331, EC 2.7.4.6). Catalysed by nucleoside-diphosphate kinase: TUZN_2170.

## Reaction sequence 2
1) ADP => dADP. dADP + Thioredoxin disulfide + H2O <=> Thioredoxin + ADP (R02017, EC 1.17.4.1). Catalysed by ribonucleoside-diphosphate reductase alpha chain: TUZN_1935.
2) dADP <=> dATP. ATP + dADP <=> ADP + dATP (R01137, EC 2.7.4.6). Catalysed by nucleoside-diphosphate kinase: TUZN_2170.
3) New starting compound: GDP => dGDP. dGDP + Thioredoxin disulfide + H2O <=> GDP + Thioredoxin (R02019, EC 1.17.4.1). Catalysed by ribonucleoside-diphosphate reductase alpha chain: TUZN_1935.
4) dGDP <=> dGTP. ATP + dGDP <=> ADP + dGTP (R01857, EC 2.7.4.6). Catalysed by nucleoside-diphosphate kinase: TUZN_2170.
5) New starting compound: CDP => dCDP. dCDP + Thioredoxin disulfide + H2O <=> Thioredoxin + CDP (R02024, EC 1.17.4.1). Catalysed by ribonucleoside-diphosphate reductase alpha chain: TUZN_1935.
6) dCDP => dCTP. ATP + dCDP <=> ADP + dCTP (R02326, EC 2.7.4.6). Catalysed by nucleoside-diphosphate kinase: TUZN_2170.
7) New starting compound: UDP => dUDP. dUDP + Thioredoxin disulfide + H2O <=> Thioredoxin + UDP (R02018, EC 1.17.4.1). Catalysed by ribonucleoside-diphosphate reductase alpha chain: TUZN_1935.
8) dUDP => dUTP. ATP + dUDP <=> ADP + dUTP (R02331, EC 2.7.4.6). Catalysed by nucleoside-diphosphate kinase: TUZN_2170.

## Reaction sequence 3 (genes listed for only part of it)
1) IMP => Xanthosine 5'-phosphate. Reaction R01130. No gene is listed for this step.
2) Xanthosine 5'-phosphate => GMP. ATP + Xanthosine 5'-phosphate + Ammonia <=> AMP + Diphosphate + GMP (R01230, EC 6.3.5.2). Catalysed by GMP synthase (glutamine-hydrolysing): TUZN_0407. Alternatively: ATP + Xanthosine 5'-phosphate + L-Glutamine + H2O <=> AMP + Diphosphate + GMP + L-Glutamate (R01231, EC 6.3.5.2). Catalysed by GMP synthase (glutamine-hydrolysing): TUZN_0407.
3) GMP <=> GDP. Reaction R00332. No gene is listed for this step.
4) GDP <=> GTP. ATP + GDP <=> ADP + GTP (R00330, EC 2.7.4.6). Catalysed by nucleoside-diphosphate kinase: TUZN_2170.

## Further reactions
  1-(5'-Phosphoribosyl)-5-amino-4-(N-succinocarboxamide)-imidazole <=> 1-(5'-Phosphoribosyl)-5-amino-4-imidazolecarboxamide. 1-(5'-Phosphoribosyl)-5-amino-4-(N-succinocarboxamide)-imidazole <=> Fumarate + 1-(5'-Phosphoribosyl)-5-amino-4-imidazolecarboxamide (R04559, EC 4.3.2.2). Catalysed by adenylosuccinate lyase: TUZN_0173.
  1-(5'-Phosphoribosyl)-5-amino-4-imidazolecarboxamide => 1-(5'-Phosphoribosyl)-5-formamido-4-imidazolecarboxamide. Formate + ATP + 1-(5'-Phosphoribosyl)-5-amino-4-imidazolecarboxamide <=> ADP + Orthophosphate + 1-(5'-Phosphoribosyl)-5-formamido-4-imidazolecarboxamide (R06975, EC 6.3.4.23). Catalysed by 5-formaminoimidazole-4-carboxamide-1-(beta)-D-ribofuranosyl 5'-monophosphate synthetase: TUZN_0184, TUZN_0185.
  IMP => Inosine. IMP + H2O <=> Inosine + Orthophosphate (R01126, EC 3.1.3.5). Catalysed by 5'/3'-nucleotidase: TUZN_2082, TUZN_1262.
  AMP => Adenosine. AMP + H2O <=> Adenosine + Orthophosphate (R00183, EC 3.1.3.5). Catalysed by 5'/3'-nucleotidase: TUZN_2082, TUZN_1262.
  GMP => Guanosine. GMP + H2O <=> Guanosine + Orthophosphate (R01227, EC 3.1.3.5). Catalysed by 5'/3'-nucleotidase: TUZN_2082, TUZN_1262.
  D-Ribose 5-phosphate => 5-Phospho-alpha-D-ribose 1-diphosphate. ATP + D-Ribose 5-phosphate <=> AMP + 5-Phospho-alpha-D-ribose 1-diphosphate (R01049, EC 2.7.6.1). Catalysed by ribose-phosphate pyrophosphokinase: TUZN_0671.
  dAMP <=> dADP. ATP + dAMP <=> ADP + dADP (R01547, EC 2.7.4.3). Catalysed by adenylate kinase: TUZN_1484, TUZN_2016.
  dAMP <=> Deoxyadenosine. dAMP + H2O <=> Deoxyadenosine + Orthophosphate (R02088, EC 3.1.3.5). Catalysed by 5'/3'-nucleotidase: TUZN_2082, TUZN_1262.
  Xanthosine 5'-phosphate => Xanthosine. Xanthosine 5'-phosphate + H2O <=> Xanthosine + Orthophosphate (R02719, EC 3.1.3.5). Catalysed by 5'/3'-nucleotidase: TUZN_2082, TUZN_1262.
  Carbamoyl phosphate => HCO3- + Ammonia. ATP + Ammonia + HCO3- <=> ADP + Carbamoyl phosphate + H2O (R00150, EC 2.7.2.2). Catalysed by carbamate kinase: TUZN_0442.
  ADP => P1,P4-Bis(5'-adenosyl)tetraphosphate. ADP + ATP <=> Orthophosphate + P1,P4-Bis(5'-adenosyl)tetraphosphate (R00126, EC 2.7.7.53). Catalysed by ATP adenylyltransferase: TUZN_0242, TUZN_2051.
  P1,P4-Bis(5'-adenosyl)tetraphosphate => ATP. P1,P4-Bis(5'-adenosyl)tetraphosphate + H2O <=> ATP + AMP (R00184, EC 3.6.1.17). Catalysed by bis(5'-nucleosidyl)-tetraphosphatase: TUZN_0609, TUZN_2151.
  ATP => ADP. ATP + H2O <=> ADP + Orthophosphate (R00086, EC 3.6.1.15). Catalysed by nucleoside-triphosphatase: TUZN_1663.
  ATP => 3',5'-Cyclic AMP. ATP <=> 3',5'-Cyclic AMP + Diphosphate (R00089, EC 4.6.1.1). Catalysed by adenylate cyclase, class 2: TUZN_1610.
  dGTP => dGMP. dGTP + H2O <=> dGMP + Diphosphate (R01855, EC 3.6.1.-). Catalysed by XTP/dITP diphosphohydrolase: TUZN_2126.
  dGMP <=> Deoxyguanosine. dGMP + H2O <=> Deoxyguanosine + Orthophosphate (R01968, EC 3.1.3.5). Catalysed by 5'/3'-nucleotidase: TUZN_2082, TUZN_1262.
  N6-Succino-2-amino-2'-deoxyadenylate => dZMP. N6-Succino-2-amino-2'-deoxyadenylate <=> dZMP + Fumarate (R12851, EC 4.3.2.2). Catalysed by adenylosuccinate lyase: TUZN_0173.
  dZDP => dZTP. dZDP + ATP <=> dZTP + ADP (R12853, EC 2.7.4.6). Catalysed by nucleoside-diphosphate kinase: TUZN_2170.
  GTP => 3',5'-Cyclic GMP. GTP <=> 3',5'-Cyclic GMP + Diphosphate (R00434, EC 4.6.1.1). Catalysed by adenylate cyclase, class 2: TUZN_1610.
  GTP => P1,P4-Bis(5'-guanosyl) tetraphosphate. P1,P4-Bis(5'-guanosyl) tetraphosphate + H2O <=> GTP + GMP (R01232, EC 3.6.1.17). Catalysed by bis(5'-nucleosidyl)-tetraphosphatase: TUZN_0609, TUZN_2151.
  ITP => IDP. ITP + H2O <=> IDP + Orthophosphate (R00719, EC 3.6.1.73). Catalysed by inosine/xanthosine triphosphatase: TUZN_2223.
  IDP <=> ITP. ATP + IDP <=> ADP + ITP (R00722, EC 2.7.4.6). Catalysed by nucleoside-diphosphate kinase: TUZN_2170.
  ITP => IMP. ITP + H2O <=> IMP + Diphosphate (R00720, EC 3.6.1.66). Catalysed by XTP/dITP diphosphohydrolase: TUZN_2126.
  ADP-ribose => D-Ribose 5-phosphate. ADP-ribose + H2O <=> AMP + D-Ribose 5-phosphate (R01054, EC 3.6.1.13, 3.6.1.-). Catalysed by ADP-ribose diphosphatase: TUZN_0078.
  P1,P4-Bis(5'-xanthosyl) tetraphosphate => XTP. P1,P4-Bis(5'-xanthosyl) tetraphosphate + H2O <=> XTP + Xanthosine 5'-phosphate (R02805, EC 3.6.1.17). Catalysed by bis(5'-nucleosidyl)-tetraphosphatase: TUZN_0609, TUZN_2151.
  XTP => Xanthosine 5'-phosphate. XTP + H2O <=> Xanthosine 5'-phosphate + Diphosphate (R02720, EC 3.6.1.66). Catalysed by XTP/dITP diphosphohydrolase: TUZN_2126.
  dIDP <=> dITP. ATP + dIDP <=> ADP + dITP (R03530, EC 2.7.4.6). Catalysed by nucleoside-diphosphate kinase: TUZN_2170.
  dITP => 2'-Deoxyinosine 5'-phosphate. dITP + H2O <=> 2'-Deoxyinosine 5'-phosphate + Diphosphate (R03531, EC 3.6.1.66). Catalysed by XTP/dITP diphosphohydrolase: TUZN_2126.
  3'-AMP => Adenosine. 3'-AMP + H2O <=> Adenosine + Orthophosphate (R01562, EC 3.1.3.6). Catalysed by 5'/3'-nucleotidase: TUZN_2082, TUZN_1262.
  Guanosine 3'-phosphate => Guanosine. Guanosine 3'-phosphate + H2O <=> Guanosine + Orthophosphate (R02148, EC 3.1.3.6). Catalysed by 5'/3'-nucleotidase: TUZN_2082, TUZN_1262.
  Sulfate => Adenylyl sulfate. ATP + Sulfate <=> Diphosphate + Adenylyl sulfate (R00529, EC 2.7.7.4). Catalysed by sulfate adenylyltransferase: TUZN_0712.
  Adenylyl sulfate => 3'-Phosphoadenylyl sulfate. ATP + Adenylyl sulfate <=> ADP + 3'-Phosphoadenylyl sulfate (R00509, EC 2.7.1.25). Catalysed by adenylylsulfate kinase: TUZN_0004.
  Adenylyl sulfate => P1,P4-Bis(5'-adenosyl)tetraphosphate. Adenylyl sulfate + ATP <=> Sulfate + P1,P4-Bis(5'-adenosyl)tetraphosphate (R01618, EC 2.7.7.53). Catalysed by ATP adenylyltransferase: TUZN_0242, TUZN_2051.

Name of this pathway: Purine metabolism - Thermoproteus uzoniensis
KEGG pathway tuz00230
Class: Metabolism > Nucleotide metabolism

## Modules complete in this genome
  Adenine ribonucleotide biosynthesis, IMP => ADP,ATP (M00049)
  PRPP biosynthesis, ribose-5P => PRPP (M00005)
